Siroheme biosynthesis in Rhodopseudomonas faecalis

Class: Porphyrin-containing compound metabolism. Proteins placed by automatic annotation (unreviewed entries).

Sub-pathway: sirohydrochlorin from precorrin-2
Step 1 of 1: precorrin-2 dehydrogenase (EC 1.3.1.76). Genes: BJ122_111119 (A0A318TSK2)
  precorrin-2 + NAD(+) = sirohydrochlorin + NADH + 2 H(+) [RHEA:15613]

Not placed at a step:
Other members. Genes: BJ122_10865 (A0A318TET5)
